Purine metabolism in Arenimonas composti TR7 09 DSM 18010
Subsystem of EMBL GEMs Arenimonas composti TR7 09 DSM 18010, a genome-scale metabolic model of Arenimonas composti TR7 09 DSM 18010. It holds 4 reactions.
The model file names no subsystems; reactions are grouped by the subsystem or pathway that their identifiers have in BiGG, VMH, KEGG or MetaCyc, so a group may be only a fragment of its pathway.

1. Allantoin transport in via proton symport
   Allantoin [extracellular space] + H+ [extracellular space] <-> Allantoin [cytosol] + H+ [cytosol]

2. Deoxyadenosine kinase, EC 2.7.1.76
   ATP + Deoxyadenosine -> ADP + DAMP + H+  (cytosol)

3. Deoxyguanosine kinase, EC 2.7.1.113, 2.7.1.145, 2.7.1.74
   ATP + Deoxyguanosine -> ADP + DGMP + H+  (cytosol)

4. Gnnuc, EC 3.2.2.8
   Guanosine + H2O -> Guanine + D-Ribose  (cytosol)